UDP-alpha-D-glucuronate biosynthesis in Paracoccus onubensis

Class: Nucleotide-sugar biosynthesis. Proteins placed by automatic annotation (unreviewed entries).

Sub-pathway: UDP-alpha-D-glucuronate from UDP-alpha-D-glucose
Step 1 of 1: UDP-glucose 6-dehydrogenase (EC 1.1.1.22). Genes: D3P04_07570 (A0A418T057)
  UDP-alpha-D-glucose + 2 NAD(+) + H2O = UDP-alpha-D-glucuronate + 2 NADH + 3 H(+) [RHEA:23596]
